Gut microbiome atlas model msp_0863: Vitamin B6 metabolism
Organism: unclassified Lachnospiraceae (metagenomic species pangenome msp_0863)
6 reactions.
The model file names no subsystems; reactions are grouped by the subsystem or pathway that their identifiers have in BiGG, VMH, KEGG or MetaCyc, so a group may be only a fragment of its pathway.

- ATP + Pyridoxal → ADP + Pyridoxal phosphate in the cytosol. ATP:pyridoxal 5'-phosphotransferase (EC 2.7.1.35), no gene assigned.
- ATP + Pyridoxol → ADP + Pyridoxine phosphate in the cytosol. ATP:pyridoxal 5'-phosphotransferase (EC 2.7.1.35), no gene assigned.
- ATP + PM → ADP + Pyridoxamine phosphate in the cytosol. ATP:pyridoxal 5'-phosphotransferase (EC 2.7.1.35), no gene assigned.
- 2-Oxoglutarate + 4-(Phosphonooxy)-threonine ⇌ L-Glutamate + 2-Oxo-3-hydroxy-4-phosphobutanoate in the cytosol. O-Phospho-4-hydroxy-L-threonine:2-oxoglutarate aminotransferase (EC 2.6.1.52), no gene assigned.
- H2O + 4-(Phosphonooxy)-threonine → Phosphate + H+ + 4-Hydroxy-L-threonine in the cytosol. O-Phospho-4-hydroxy-L-threonine phospho-lyase (adding water) (EC 4.2.3.1), no gene assigned.
- 1-deoxy-D-xylulose5-phosphate + 3-Amino-2-oxopropyl phosphate → 2 H2O + Phosphate + 2 H+ + Pyridoxine phosphate in the cytosol. pyridoxine 5'-phosphate synthase (EC 2.6.99.2), no gene assigned.